L-lysine biosynthesis via DAP pathway in Thermococcus chitonophagus

Class: Amino-acid biosynthesis. Proteins placed by automatic annotation (unreviewed entries).

Sub-pathway: (S)-tetrahydrodipicolinate from L-aspartate
Step 1 of 4: aspartate kinase (EC 2.7.2.4). Genes: A3L04_08415 (A0A160VVD7)
  L-aspartate + ATP = 4-phospho-L-aspartate + ADP [RHEA:23776]
